Organism: Aerococcus agrisoli. Proteins placed by automatic annotation (unreviewed entries).

Sub-pathway: 2-amino-4-hydroxy-6-hydroxymethyl-7,8-dihydropteridine diphosphate from 7,8-dihydroneopterin triphosphate
Step 3 of 4: dihydroneopterin aldolase (EC 4.1.2.25). Genes: folB (EF384_05315, A0A3N4GCG8)
  7,8-dihydroneopterin = 6-hydroxymethyl-7,8-dihydropterin + glycolaldehyde [RHEA:10540]
Step 4 of 4: 2-amino-4-hydroxy-6-hydroxymethyldihydropteridine diphosphokinase (EC 2.7.6.3). Genes: folK (EF384_05310, A0A3N4GF40)
  6-hydroxymethyl-7,8-dihydropterin + ATP = (7,8-dihydropterin-6-yl)methyl diphosphate + AMP + H(+) [RHEA:11412]

Sub-pathway: 7,8-dihydrofolate from 2-amino-4-hydroxy-6-hydroxymethyl-7,8-dihydropteridine diphosphate and 4-aminobenzoate
Step 1 of 2: dihydropteroate synthase (EC 2.5.1.15). Genes: folP (EF384_05320, A0A3N4GPF9)
  (7,8-dihydropterin-6-yl)methyl diphosphate + 4-aminobenzoate = 7,8-dihydropteroate + diphosphate [RHEA:19949]

Sub-pathway: 5,6,7,8-tetrahydrofolate from 7,8-dihydrofolate
Step 1 of 1: dihydrofolate reductase (EC 1.5.1.3). Genes: EF384_02295 (A0A3N4GP87)
  (6S)-5,6,7,8-tetrahydrofolate + NADP(+) = 7,8-dihydrofolate + NADPH + H(+) [RHEA:15009]

Pathway: tetrahydrofolate biosynthesis (cofactor biosynthesis) in Aerococcus agrisoli.
